Organism: Nodosilinea sp. E11, genome GCF_032813545.1 (Cyanobacteriota); 32 of 33 orthologous groups of one pathway present.

- RplA, Ribosomal protein L1 (COG0081): RRF56_RS22030 (WP_317035293.1, 237 aa)
- RplB, Ribosomal protein L2 (COG0090): RRF56_RS21715 (WP_317035236.1, 287 aa)
- RplC, Ribosomal protein L3 (COG0087): RRF56_RS21700 (WP_317035233.1, 211 aa)
- RplD, Ribosomal protein L4 (COG0088): RRF56_RS21705 (WP_317035234.1, 210 aa)
- RplE, Ribosomal protein L5 (COG0094): RRF56_RS21760 (WP_317035243.1, 181 aa)
- RplF, Ribosomal protein L6P/L9E (COG0097): RRF56_RS21770 (WP_317035245.1, 179 aa)
- RplI, Ribosomal protein L9 (COG0359): RRF56_RS19355 (WP_317034797.1, 152 aa)
- RplJ, Ribosomal protein L10 (COG0244): RRF56_RS22035 (WP_317035294.1, 186 aa)
- RplK, Ribosomal protein L11 (COG0080): RRF56_RS22025 (WP_193965168.1, 141 aa)
- RplL, Ribosomal protein L7/L12 (COG0222): RRF56_RS22040 (WP_317035295.1, 135 aa)
- RplM, Ribosomal protein L13 (COG0102): RRF56_RS21645 (WP_317035224.1, 152 aa)
- RplN, Ribosomal protein L14 (COG0093): RRF56_RS21750 (WP_035991903.1, 121 aa)
- RplO, Ribosomal protein L15 (COG0200): RRF56_RS21785 (WP_317035248.1, 148 aa)
- RplP, Ribosomal protein L16/L10AE (COG0197): RRF56_RS21735 (WP_317035240.1, 139 aa)
- RplQ, Ribosomal protein L17 (COG0203): RRF56_RS21655 (WP_317035226.1, 116 aa)
- RplR, Ribosomal protein L18 (COG0256): RRF56_RS21775 (WP_317035246.1, 119 aa)
- RplS, Ribosomal protein L19 (COG0335): RRF56_RS22005 (WP_017297710.1, 121 aa)
- RplT, Ribosomal protein L20 (COG0292): RRF56_RS22600 (WP_317035404.1, 116 aa)
- RplU, Ribosomal protein L21 (COG0261): RRF56_RS12765 (WP_317038023.1, 128 aa)
- RplV, Ribosomal protein L22 (COG0091): RRF56_RS21725 (WP_317035238.1, 118 aa)
- RplW, Ribosomal protein L23 (COG0089): RRF56_RS21710 (WP_317035235.1, 101 aa)
- RplX, Ribosomal protein L24 (COG0198): RRF56_RS21755 (WP_317035242.1, 115 aa)
- RplY, Ribosomal protein L25 (general stress protein Ctc) (COG1825): RRF56_RS14325 (WP_317038321.1, 204 aa)
- RpmA, Ribosomal protein L27 (COG0211): RRF56_RS12760 (WP_317038022.1, 92 aa)
- RpmB, Ribosomal protein L28 (COG0227): RRF56_RS23085 (WP_317035499.1, 78 aa)
- RpmC, Ribosomal protein L29 (COG0255): RRF56_RS21740 (WP_317035241.1, 90 aa)
- RpmE, Ribosomal protein L31 (COG0254): RRF56_RS21635 (WP_317035222.1, 82 aa)
- RpmF, Ribosomal protein L32 (COG0333): RRF56_RS24380 (WP_317035749.1, 58 aa)
- RpmG, Ribosomal protein L33 (COG0267): RRF56_RS11620 (WP_017298241.1, 62 aa)
- RpmH, Ribosomal protein L34 (COG0230): RRF56_RS23605 (WP_190523372.1, 45 aa)
- RpmI, Ribosomal protein L35 (COG0291): RRF56_RS22605 (WP_317035405.1, 65 aa)
- RpmJ, Ribosomal protein L36 (COG0257): RRF56_RS21675 (WP_071527191.1, 37 aa)
Not found in this genome: RpmD (COG1841)

Pathway or system: Ribosome 50S subunit.
